One subsystem of ecModel (Yeast-Species-GEMs, ec_Tetrapisispora_phaffii_GEM), a genome-scale metabolic model of Tetrapisispora phaffii: 193 reactions and 20 genes (part 1 of 2).

- D-glucose 6-phosphate -> 1D-myo-inositol 1-phosphate in the cytoplasm. myo-inositol-1-phosphate synthase (EC 5.5.1.4), encoded by INO1.
- 1D-myo-inositol 1-phosphate + H2O + 0.0005787 prot_G8BSJ1 -> myo-inositol + phosphate in the cytoplasm. myo-inositol 1-phosphatase (No1), encoded by INM1.
- ATP + 1-phosphatidyl-1D-myo-inositol (1-16:0, 2-16:1) -> ADP + H+ + 1-phosphatidyl-1D-myo-inositol 4-phosphate (1-16:0, 2-16:1) in the nucleus. phosphatidylinositol 4-kinase (1-16:0, 2-16:1), nucleus (EC 2.7.1.67), encoded by PIK1.
- ATP + 1-phosphatidyl-1D-myo-inositol 4-phosphate (1-16:0, 2-16:1) -> ADP + H+ + 1-phosphatidyl-1D-myo-inositol 4,5-bisphosphate (1-16:0, 2-16:1) in the nucleus. PI 4-P 5-kinase (1-16:0, 2-16:1), nucleus (EC 2.7.1.68), encoded by MSS4.
- H2O [nucleus] + 1-phosphatidyl-1D-myo-inositol 4,5-bisphosphate (1-16:0, 2-16:1) [nucleus] + 3.2023e-07 prot_G8BYA3 [cytoplasm] -> 1D-myo-inositol 1,4,5-trisphosphate [nucleus] + H+ [nucleus] + diglyceride (1-16:0, 2-16:1) [nucleus]. PI 4,5-P2 phospholipase C (1-16:0, 2-16:1), nucleus (No1), encoded by PLC1.
- 1D-myo-inositol 1,4,5-trisphosphate [nucleus] + ATP [nucleus] + H+ [nucleus] + 7.8468e-07 prot_G8BRM4 [cytoplasm] -> 1D-myo-inositol 1,4,5,6-tetrakisphosphate [nucleus] + ADP [nucleus]. inositol-1,4,5-triphosphate 6-kinase, nucleus (No1), encoded by ARG82.
- 1D-myo-inositol 1,4,5,6-tetrakisphosphate [nucleus] + ATP [nucleus] + H+ [nucleus] + 7.8468e-07 prot_G8BRM4 [cytoplasm] -> ADP [nucleus] + myo-inositol 1,3,4,5,6-pentakisphosphate [nucleus]. inositol-1,4,5,6- tetrakisphosphate 3-kinase, nucleus (No1), encoded by ARG82.
- ATP [nucleus] + H+ [nucleus] + myo-inositol 1,3,4,5,6-pentakisphosphate [nucleus] + 0.00037844 prot_G8BSL8 [cytoplasm] -> ADP [nucleus] + myo-inositol hexakisphosphate [nucleus]. inositol-1,3,4,5,6-pentakisphosphate 2-kinase (No1), encoded by IPK1.
- 1D-myo-inositol 1,4,5-trisphosphate [nucleus] + ATP [nucleus] + H+ [nucleus] + 7.8468e-07 prot_G8BRM4 [cytoplasm] -> 1D-myo-inositol 1,3,4,5-tetrakisphosphate [nucleus] + ADP [nucleus]. inositol-1,4,5-trisphosphate 3-kinase, nucleus (No1), encoded by ARG82.
- 1D-myo-inositol 1,3,4,5-tetrakisphosphate [nucleus] + ATP [nucleus] + H+ [nucleus] + 7.8468e-07 prot_G8BRM4 [cytoplasm] -> ADP [nucleus] + myo-inositol 1,3,4,5,6-pentakisphosphate [nucleus]. inositol-1,3,4,5-triphosphate 6-kinase, nucleus (No1), encoded by ARG82.
- ATP + 1-phosphatidyl-1D-myo-inositol (1-16:1, 2-16:1) -> ADP + H+ + 1-phosphatidyl-1D-myo-inositol 4-phosphate (1-16:1, 2-16:1) in the nucleus. phosphatidylinositol 4-kinase (1-16:1, 2-16:1), nucleus (EC 2.7.1.67), encoded by PIK1.
- ATP + 1-phosphatidyl-1D-myo-inositol 4-phosphate (1-16:1, 2-16:1) -> ADP + H+ + 1-phosphatidyl-1D-myo-inositol 4,5-bisphosphate (1-16:1, 2-16:1) in the nucleus. PI 4-P 5-kinase (1-16:1, 2-16:1), nucleus (EC 2.7.1.68), encoded by MSS4.
- H2O [nucleus] + 1-phosphatidyl-1D-myo-inositol 4,5-bisphosphate (1-16:1, 2-16:1) [nucleus] + 3.2023e-07 prot_G8BYA3 [cytoplasm] -> 1D-myo-inositol 1,4,5-trisphosphate [nucleus] + H+ [nucleus] + diglyceride (1-16:1, 2-16:1) [nucleus]. PI 4,5-P2 phospholipase C (1-16:1, 2-16:1), nucleus (No1), encoded by PLC1.
- ATP + 1-phosphatidyl-1D-myo-inositol (1-18:0, 2-16:1) -> ADP + H+ + 1-phosphatidyl-1D-myo-inositol 4-phosphate (1-18:0, 2-16:1) in the nucleus. phosphatidylinositol 4-kinase (1-18:0, 2-16:1), nucleus (EC 2.7.1.67), encoded by PIK1.
- ATP + 1-phosphatidyl-1D-myo-inositol 4-phosphate (1-18:0, 2-16:1) -> ADP + H+ + 1-phosphatidyl-1D-myo-inositol 4,5-bisphosphate (1-18:0, 2-16:1) in the nucleus. PI 4-P 5-kinase (1-18:0, 2-16:1), nucleus (EC 2.7.1.68), encoded by MSS4.
- H2O [nucleus] + 1-phosphatidyl-1D-myo-inositol 4,5-bisphosphate (1-18:0, 2-16:1) [nucleus] + 3.2023e-07 prot_G8BYA3 [cytoplasm] -> 1D-myo-inositol 1,4,5-trisphosphate [nucleus] + H+ [nucleus] + diglyceride (1-18:0, 2-16:1) [nucleus]. PI 4,5-P2 phospholipase C (1-18:0, 2-16:1), nucleus (No1), encoded by PLC1.
- ATP + 1-phosphatidyl-1D-myo-inositol (1-18:1, 2-16:1) -> ADP + H+ + 1-phosphatidyl-1D-myo-inositol 4-phosphate (1-18:1, 2-16:1) in the nucleus. phosphatidylinositol 4-kinase (1-18:1, 2-16:1), nucleus (EC 2.7.1.67), encoded by PIK1.
- ATP + 1-phosphatidyl-1D-myo-inositol 4-phosphate (1-18:1, 2-16:1) -> ADP + H+ + 1-phosphatidyl-1D-myo-inositol 4,5-bisphosphate (1-18:1, 2-16:1) in the nucleus. PI 4-P 5-kinase (1-18:1, 2-16:1), nucleus (EC 2.7.1.68), encoded by MSS4.
- H2O [nucleus] + 1-phosphatidyl-1D-myo-inositol 4,5-bisphosphate (1-18:1, 2-16:1) [nucleus] + 3.2023e-07 prot_G8BYA3 [cytoplasm] -> 1D-myo-inositol 1,4,5-trisphosphate [nucleus] + H+ [nucleus] + diglyceride (1-18:1, 2-16:1) [nucleus]. PI 4,5-P2 phospholipase C (1-18:1, 2-16:1), nucleus (No1), encoded by PLC1.
- ATP + 1-phosphatidyl-1D-myo-inositol (1-16:0, 2-18:1) -> ADP + H+ + 1-phosphatidyl-1D-myo-inositol 4-phosphate (1-16:0, 2-18:1) in the nucleus. phosphatidylinositol 4-kinase (1-16:0, 2-18:1), nucleus (EC 2.7.1.67), encoded by PIK1.
- ATP + 1-phosphatidyl-1D-myo-inositol 4-phosphate (1-16:0, 2-18:1) -> ADP + H+ + 1-phosphatidyl-1D-myo-inositol 4,5-bisphosphate (1-16:0, 2-18:1) in the nucleus. PI 4-P 5-kinase (1-16:0, 2-18:1), nucleus (EC 2.7.1.68), encoded by MSS4.
- H2O [nucleus] + 1-phosphatidyl-1D-myo-inositol 4,5-bisphosphate (1-16:0, 2-18:1) [nucleus] + 3.2023e-07 prot_G8BYA3 [cytoplasm] -> 1D-myo-inositol 1,4,5-trisphosphate [nucleus] + H+ [nucleus] + diglyceride (1-16:0, 2-18:1) [nucleus]. PI 4,5-P2 phospholipase C (1-16:0, 2-18:1), nucleus (No1), encoded by PLC1.
- ATP + 1-phosphatidyl-1D-myo-inositol (1-16:1, 2-18:1) -> ADP + H+ + 1-phosphatidyl-1D-myo-inositol 4-phosphate (1-16:1, 2-18:1) in the nucleus. phosphatidylinositol 4-kinase (1-16:1, 2-18:1), nucleus (EC 2.7.1.67), encoded by PIK1.
- ATP + 1-phosphatidyl-1D-myo-inositol 4-phosphate (1-16:1, 2-18:1) -> ADP + H+ + 1-phosphatidyl-1D-myo-inositol 4,5-bisphosphate (1-16:1, 2-18:1) in the nucleus. PI 4-P 5-kinase (1-16:1, 2-18:1), nucleus (EC 2.7.1.68), encoded by MSS4.
- H2O [nucleus] + 1-phosphatidyl-1D-myo-inositol 4,5-bisphosphate (1-16:1, 2-18:1) [nucleus] + 3.2023e-07 prot_G8BYA3 [cytoplasm] -> 1D-myo-inositol 1,4,5-trisphosphate [nucleus] + H+ [nucleus] + diglyceride (1-16:1, 2-18:1) [nucleus]. PI 4,5-P2 phospholipase C (1-16:1, 2-18:1), nucleus (No1), encoded by PLC1.
- ATP + 1-phosphatidyl-1D-myo-inositol (1-18:0, 2-18:1) -> ADP + H+ + 1-phosphatidyl-1D-myo-inositol 4-phosphate (1-18:0, 2-18:1) in the nucleus. phosphatidylinositol 4-kinase (1-18:0, 2-18:1), nucleus (EC 2.7.1.67), encoded by PIK1.
- ATP + 1-phosphatidyl-1D-myo-inositol 4-phosphate (1-18:0, 2-18:1) -> ADP + H+ + 1-phosphatidyl-1D-myo-inositol 4,5-bisphosphate (1-18:0, 2-18:1) in the nucleus. PI 4-P 5-kinase (1-18:0, 2-18:1), nucleus (EC 2.7.1.68), encoded by MSS4.
- H2O [nucleus] + 1-phosphatidyl-1D-myo-inositol 4,5-bisphosphate (1-18:0, 2-18:1) [nucleus] + 3.2023e-07 prot_G8BYA3 [cytoplasm] -> 1D-myo-inositol 1,4,5-trisphosphate [nucleus] + H+ [nucleus] + diglyceride (1-18:0, 2-18:1) [nucleus]. PI 4,5-P2 phospholipase C (1-18:0, 2-18:1), nucleus (No1), encoded by PLC1.
- ATP + 1-phosphatidyl-1D-myo-inositol (1-18:1, 2-18:1) -> ADP + H+ + 1-phosphatidyl-1D-myo-inositol 4-phosphate (1-18:1, 2-18:1) in the nucleus. phosphatidylinositol 4-kinase (1-18:1, 2-18:1), nucleus (EC 2.7.1.67), encoded by PIK1.
- ATP + 1-phosphatidyl-1D-myo-inositol 4-phosphate (1-18:1, 2-18:1) -> ADP + H+ + 1-phosphatidyl-1D-myo-inositol 4,5-bisphosphate (1-18:1, 2-18:1) in the nucleus. PI 4-P 5-kinase (1-18:1, 2-18:1), nucleus (EC 2.7.1.68), encoded by MSS4.
- H2O [nucleus] + 1-phosphatidyl-1D-myo-inositol 4,5-bisphosphate (1-18:1, 2-18:1) [nucleus] + 3.2023e-07 prot_G8BYA3 [cytoplasm] -> 1D-myo-inositol 1,4,5-trisphosphate [nucleus] + H+ [nucleus] + diglyceride (1-18:1, 2-18:1) [nucleus]. PI 4,5-P2 phospholipase C (1-18:1, 2-18:1), nucleus (No1), encoded by PLC1.
- H2O + 1-phosphatidyl-1D-myo-inositol 3-phosphate (1-16:0, 2-16:1) -> phosphate + 1-phosphatidyl-1D-myo-inositol (1-16:0, 2-16:1) in the endoplasmic reticulum membrane. PI 3-P phosphatase (1-16:0, 2-16:1), ER membrane (EC 3.1.3.-), encoded by SAC1.
- H2O + 1-phosphatidyl-1D-myo-inositol 3-phosphate (1-16:1, 2-16:1) -> phosphate + 1-phosphatidyl-1D-myo-inositol (1-16:1, 2-16:1) in the endoplasmic reticulum membrane. PI 3-P phosphatase (1-16:1, 2-16:1), ER membrane (EC 3.1.3.-), encoded by SAC1.
- H2O + 1-phosphatidyl-1D-myo-inositol 3-phosphate (1-18:0, 2-16:1) -> phosphate + 1-phosphatidyl-1D-myo-inositol (1-18:0, 2-16:1) in the endoplasmic reticulum membrane. PI 3-P phosphatase (1-18:0, 2-16:1), ER membrane (EC 3.1.3.-), encoded by SAC1.
- H2O + 1-phosphatidyl-1D-myo-inositol 3-phosphate (1-18:1, 2-16:1) -> phosphate + 1-phosphatidyl-1D-myo-inositol (1-18:1, 2-16:1) in the endoplasmic reticulum membrane. PI 3-P phosphatase (1-18:1, 2-16:1), ER membrane (EC 3.1.3.-), encoded by SAC1.
- H2O + 1-phosphatidyl-1D-myo-inositol 3-phosphate (1-16:0, 2-18:1) -> phosphate + 1-phosphatidyl-1D-myo-inositol (1-16:0, 2-18:1) in the endoplasmic reticulum membrane. PI 3-P phosphatase (1-16:0, 2-18:1), ER membrane (EC 3.1.3.-), encoded by SAC1.
- H2O + 1-phosphatidyl-1D-myo-inositol 3-phosphate (1-16:1, 2-18:1) -> phosphate + 1-phosphatidyl-1D-myo-inositol (1-16:1, 2-18:1) in the endoplasmic reticulum membrane. PI 3-P phosphatase (1-16:1, 2-18:1), ER membrane (EC 3.1.3.-), encoded by SAC1.
- H2O + 1-phosphatidyl-1D-myo-inositol 3-phosphate (1-18:0, 2-18:1) -> phosphate + 1-phosphatidyl-1D-myo-inositol (1-18:0, 2-18:1) in the endoplasmic reticulum membrane. PI 3-P phosphatase (1-18:0, 2-18:1), ER membrane (EC 3.1.3.-), encoded by SAC1.
- H2O + 1-phosphatidyl-1D-myo-inositol 3-phosphate (1-18:1, 2-18:1) -> phosphate + 1-phosphatidyl-1D-myo-inositol (1-18:1, 2-18:1) in the endoplasmic reticulum membrane. PI 3-P phosphatase (1-18:1, 2-18:1), ER membrane (EC 3.1.3.-), encoded by SAC1.
- H2O + 1-phosphatidyl-1D-myo-inositol 3-phosphate (1-16:0, 2-16:1) -> phosphate + 1-phosphatidyl-1D-myo-inositol (1-16:0, 2-16:1) in the Golgi membrane. PI 3-P phosphatase (1-16:0, 2-16:1), Golgi membrane (EC 3.1.3.-), encoded by SAC1.
- 1-phosphatidyl-1D-myo-inositol (1-16:0, 2-16:1) + ATP -> H+ + ADP + 1-phosphatidyl-1D-myo-inositol 4-phosphate (1-16:0, 2-16:1) in the Golgi membrane. phosphatidylinositol 4-kinase (1-16:0, 2-16:1), Golgi membrane (EC 2.7.1.67), encoded by FRQ1 and PIK1.
- H2O + 1-phosphatidyl-1D-myo-inositol 4-phosphate (1-16:0, 2-16:1) -> phosphate + 1-phosphatidyl-1D-myo-inositol (1-16:0, 2-16:1) in the Golgi membrane. PI 4-P phosphatase (1-16:0, 2-16:1), Golgi membrane (EC 3.1.3.-), encoded by SAC1.
- H2O + 1-phosphatidyl-1D-myo-inositol 3-phosphate (1-16:1, 2-16:1) -> phosphate + 1-phosphatidyl-1D-myo-inositol (1-16:1, 2-16:1) in the Golgi membrane. PI 3-P phosphatase (1-16:1, 2-16:1), Golgi membrane (EC 3.1.3.-), encoded by SAC1.
- ATP + 1-phosphatidyl-1D-myo-inositol (1-16:1, 2-16:1) -> H+ + ADP + 1-phosphatidyl-1D-myo-inositol 4-phosphate (1-16:1, 2-16:1) in the Golgi membrane. phosphatidylinositol 4-kinase (1-16:1, 2-16:1), Golgi membrane (EC 2.7.1.67), encoded by FRQ1 and PIK1.
- H2O + 1-phosphatidyl-1D-myo-inositol 4-phosphate (1-16:1, 2-16:1) -> phosphate + 1-phosphatidyl-1D-myo-inositol (1-16:1, 2-16:1) in the Golgi membrane. PI 4-P phosphatase (1-16:1, 2-16:1), Golgi membrane (EC 3.1.3.-), encoded by SAC1.
- H2O + 1-phosphatidyl-1D-myo-inositol 3-phosphate (1-18:0, 2-16:1) -> phosphate + 1-phosphatidyl-1D-myo-inositol (1-18:0, 2-16:1) in the Golgi membrane. PI 3-P phosphatase (1-18:0, 2-16:1), Golgi membrane (EC 3.1.3.-), encoded by SAC1.
- ATP + 1-phosphatidyl-1D-myo-inositol (1-18:0, 2-16:1) -> H+ + ADP + 1-phosphatidyl-1D-myo-inositol 4-phosphate (1-18:0, 2-16:1) in the Golgi membrane. phosphatidylinositol 4-kinase (1-18:0, 2-16:1), Golgi membrane (EC 2.7.1.67), encoded by FRQ1 and PIK1.
- H2O + 1-phosphatidyl-1D-myo-inositol 4-phosphate (1-18:0, 2-16:1) -> phosphate + 1-phosphatidyl-1D-myo-inositol (1-18:0, 2-16:1) in the Golgi membrane. PI 4-P phosphatase (1-18:0, 2-16:1), Golgi membrane (EC 3.1.3.-), encoded by SAC1.
- H2O + 1-phosphatidyl-1D-myo-inositol 3-phosphate (1-18:1, 2-16:1) -> phosphate + 1-phosphatidyl-1D-myo-inositol (1-18:1, 2-16:1) in the Golgi membrane. PI 3-P phosphatase (1-18:1, 2-16:1), Golgi membrane (EC 3.1.3.-), encoded by SAC1.
- ATP + 1-phosphatidyl-1D-myo-inositol (1-18:1, 2-16:1) -> H+ + ADP + 1-phosphatidyl-1D-myo-inositol 4-phosphate (1-18:1, 2-16:1) in the Golgi membrane. phosphatidylinositol 4-kinase (1-18:1, 2-16:1), Golgi membrane (EC 2.7.1.67), encoded by FRQ1 and PIK1.
- H2O + 1-phosphatidyl-1D-myo-inositol 4-phosphate (1-18:1, 2-16:1) -> phosphate + 1-phosphatidyl-1D-myo-inositol (1-18:1, 2-16:1) in the Golgi membrane. PI 4-P phosphatase (1-18:1, 2-16:1), Golgi membrane (EC 3.1.3.-), encoded by SAC1.
- H2O + 1-phosphatidyl-1D-myo-inositol 3-phosphate (1-16:0, 2-18:1) -> phosphate + 1-phosphatidyl-1D-myo-inositol (1-16:0, 2-18:1) in the Golgi membrane. PI 3-P phosphatase (1-16:0, 2-18:1), Golgi membrane (EC 3.1.3.-), encoded by SAC1.
- ATP + 1-phosphatidyl-1D-myo-inositol (1-16:0, 2-18:1) -> H+ + ADP + 1-phosphatidyl-1D-myo-inositol 4-phosphate (1-16:0, 2-18:1) in the Golgi membrane. phosphatidylinositol 4-kinase (1-16:0, 2-18:1), Golgi membrane (EC 2.7.1.67), encoded by FRQ1 and PIK1.
- H2O + 1-phosphatidyl-1D-myo-inositol 4-phosphate (1-16:0, 2-18:1) -> phosphate + 1-phosphatidyl-1D-myo-inositol (1-16:0, 2-18:1) in the Golgi membrane. PI 4-P phosphatase (1-16:0, 2-18:1), Golgi membrane (EC 3.1.3.-), encoded by SAC1.
- H2O + 1-phosphatidyl-1D-myo-inositol 3-phosphate (1-16:1, 2-18:1) -> phosphate + 1-phosphatidyl-1D-myo-inositol (1-16:1, 2-18:1) in the Golgi membrane. PI 3-P phosphatase (1-16:1, 2-18:1), Golgi membrane (EC 3.1.3.-), encoded by SAC1.
- ATP + 1-phosphatidyl-1D-myo-inositol (1-16:1, 2-18:1) -> H+ + ADP + 1-phosphatidyl-1D-myo-inositol 4-phosphate (1-16:1, 2-18:1) in the Golgi membrane. phosphatidylinositol 4-kinase (1-16:1, 2-18:1), Golgi membrane (EC 2.7.1.67), encoded by FRQ1 and PIK1.
- H2O + 1-phosphatidyl-1D-myo-inositol 4-phosphate (1-16:1, 2-18:1) -> phosphate + 1-phosphatidyl-1D-myo-inositol (1-16:1, 2-18:1) in the Golgi membrane. PI 4-P phosphatase (1-16:1, 2-18:1), Golgi membrane (EC 3.1.3.-), encoded by SAC1.
- H2O + 1-phosphatidyl-1D-myo-inositol 3-phosphate (1-18:0, 2-18:1) -> phosphate + 1-phosphatidyl-1D-myo-inositol (1-18:0, 2-18:1) in the Golgi membrane. PI 3-P phosphatase (1-18:0, 2-18:1), Golgi membrane (EC 3.1.3.-), encoded by SAC1.
- ATP + 1-phosphatidyl-1D-myo-inositol (1-18:0, 2-18:1) -> H+ + ADP + 1-phosphatidyl-1D-myo-inositol 4-phosphate (1-18:0, 2-18:1) in the Golgi membrane. phosphatidylinositol 4-kinase (1-18:0, 2-18:1), Golgi membrane (EC 2.7.1.67), encoded by FRQ1 and PIK1.
- H2O + 1-phosphatidyl-1D-myo-inositol 4-phosphate (1-18:0, 2-18:1) -> phosphate + 1-phosphatidyl-1D-myo-inositol (1-18:0, 2-18:1) in the Golgi membrane. PI 4-P phosphatase (1-18:0, 2-18:1), Golgi membrane (EC 3.1.3.-), encoded by SAC1.
- H2O + 1-phosphatidyl-1D-myo-inositol 3-phosphate (1-18:1, 2-18:1) -> phosphate + 1-phosphatidyl-1D-myo-inositol (1-18:1, 2-18:1) in the Golgi membrane. PI 3-P phosphatase (1-18:1, 2-18:1), Golgi membrane (EC 3.1.3.-), encoded by SAC1.
- ATP + 1-phosphatidyl-1D-myo-inositol (1-18:1, 2-18:1) -> H+ + ADP + 1-phosphatidyl-1D-myo-inositol 4-phosphate (1-18:1, 2-18:1) in the Golgi membrane. phosphatidylinositol 4-kinase (1-18:1, 2-18:1), Golgi membrane (EC 2.7.1.67), encoded by FRQ1 and PIK1.
- H2O + 1-phosphatidyl-1D-myo-inositol 4-phosphate (1-18:1, 2-18:1) -> phosphate + 1-phosphatidyl-1D-myo-inositol (1-18:1, 2-18:1) in the Golgi membrane. PI 4-P phosphatase (1-18:1, 2-18:1), Golgi membrane (EC 3.1.3.-), encoded by SAC1.
- H2O + 1-phosphatidyl-1D-myo-inositol 3,5-bisphosphate (1-16:0, 2-16:1) -> 1-phosphatidyl-1D-myo-inositol 3-phosphate (1-16:0, 2-16:1) + phosphate in the cell envelope. PI 3,5-P2 phosphatase (1-16:0, 2-16:1), cell envelope (EC 3.1.3.-, 3.1.3.36), encoded by INP52 or INP53.
- H2O + 1-phosphatidyl-1D-myo-inositol 3-phosphate (1-16:0, 2-16:1) -> 1-phosphatidyl-1D-myo-inositol (1-16:0, 2-16:1) + phosphate in the cell envelope. PI 3-P phosphatase (1-16:0, 2-16:1), cell envelope (EC 3.1.3.-, 3.1.3.36), encoded by INP52 or INP53.
- ATP + 1-phosphatidyl-1D-myo-inositol (1-16:0, 2-16:1) -> H+ + ADP + 1-phosphatidyl-1D-myo-inositol 4-phosphate (1-16:0, 2-16:1) in the cell envelope. phosphatidylinositol 4-kinase (1-16:0, 2-16:1), cell envelope (EC 2.7.1.67), encoded by STT4.
- ATP + 1-phosphatidyl-1D-myo-inositol 4-phosphate (1-16:0, 2-16:1) -> H+ + ADP + 1-phosphatidyl-1D-myo-inositol 4,5-bisphosphate (1-16:0, 2-16:1) in the cell envelope. PI 4-P 5-kinase (1-16:0, 2-16:1), cell envelope (EC 2.7.1.68), encoded by MSS4.
- 1-phosphatidyl-1D-myo-inositol 4,5-bisphosphate (1-16:0, 2-16:1) + H2O -> 1-phosphatidyl-1D-myo-inositol 4-phosphate (1-16:0, 2-16:1) + phosphate in the cell envelope. PI 4,5-P2 phosphatase (1-16:0, 2-16:1), cell envelope (EC 3.1.3.-, 3.1.3.36), encoded by INP51 or INP52 or INP53.
- 1-phosphatidyl-1D-myo-inositol 4-phosphate (1-16:0, 2-16:1) + H2O -> 1-phosphatidyl-1D-myo-inositol (1-16:0, 2-16:1) + phosphate in the cell envelope. PI 4-P phosphatase (1-16:0, 2-16:1), cell envelope (EC 3.1.3.-, 3.1.3.36), encoded by INP52 or INP53.
- H2O + 1-phosphatidyl-1D-myo-inositol 3,5-bisphosphate (1-16:1, 2-16:1) -> phosphate + 1-phosphatidyl-1D-myo-inositol 3-phosphate (1-16:1, 2-16:1) in the cell envelope. PI 3,5-P2 phosphatase (1-16:1, 2-16:1), cell envelope (EC 3.1.3.-, 3.1.3.36), encoded by INP52 or INP53.
- H2O + 1-phosphatidyl-1D-myo-inositol 3-phosphate (1-16:1, 2-16:1) -> 1-phosphatidyl-1D-myo-inositol (1-16:1, 2-16:1) + phosphate in the cell envelope. PI 3-P phosphatase (1-16:1, 2-16:1), cell envelope (EC 3.1.3.-, 3.1.3.36), encoded by INP52 or INP53.
- ATP + 1-phosphatidyl-1D-myo-inositol (1-16:1, 2-16:1) -> H+ + ADP + 1-phosphatidyl-1D-myo-inositol 4-phosphate (1-16:1, 2-16:1) in the cell envelope. phosphatidylinositol 4-kinase (1-16:1, 2-16:1), cell envelope (EC 2.7.1.67), encoded by STT4.
- ATP + 1-phosphatidyl-1D-myo-inositol 4-phosphate (1-16:1, 2-16:1) -> H+ + ADP + 1-phosphatidyl-1D-myo-inositol 4,5-bisphosphate (1-16:1, 2-16:1) in the cell envelope. PI 4-P 5-kinase (1-16:1, 2-16:1), cell envelope (EC 2.7.1.68), encoded by MSS4.
- 1-phosphatidyl-1D-myo-inositol 4,5-bisphosphate (1-16:1, 2-16:1) + H2O -> 1-phosphatidyl-1D-myo-inositol 4-phosphate (1-16:1, 2-16:1) + phosphate in the cell envelope. PI 4,5-P2 phosphatase (1-16:1, 2-16:1), cell envelope (EC 3.1.3.-, 3.1.3.36), encoded by INP51 or INP52 or INP53.
- 1-phosphatidyl-1D-myo-inositol 4-phosphate (1-16:1, 2-16:1) + H2O -> 1-phosphatidyl-1D-myo-inositol (1-16:1, 2-16:1) + phosphate in the cell envelope. PI 4-P phosphatase (1-16:1, 2-16:1), cell envelope (EC 3.1.3.-, 3.1.3.36), encoded by INP52 or INP53.
- H2O + 1-phosphatidyl-1D-myo-inositol 3,5-bisphosphate (1-18:0, 2-16:1) -> phosphate + 1-phosphatidyl-1D-myo-inositol 3-phosphate (1-18:0, 2-16:1) in the cell envelope. PI 3,5-P2 phosphatase (1-18:0, 2-16:1), cell envelope (EC 3.1.3.-, 3.1.3.36), encoded by INP52 or INP53.
- H2O + 1-phosphatidyl-1D-myo-inositol 3-phosphate (1-18:0, 2-16:1) -> 1-phosphatidyl-1D-myo-inositol (1-18:0, 2-16:1) + phosphate in the cell envelope. PI 3-P phosphatase (1-18:0, 2-16:1), cell envelope (EC 3.1.3.-, 3.1.3.36), encoded by INP52 or INP53.
- ATP + 1-phosphatidyl-1D-myo-inositol (1-18:0, 2-16:1) -> H+ + ADP + 1-phosphatidyl-1D-myo-inositol 4-phosphate (1-18:0, 2-16:1) in the cell envelope. phosphatidylinositol 4-kinase (1-18:0, 2-16:1), cell envelope (EC 2.7.1.67), encoded by STT4.
- ATP + 1-phosphatidyl-1D-myo-inositol 4-phosphate (1-18:0, 2-16:1) -> H+ + ADP + 1-phosphatidyl-1D-myo-inositol 4,5-bisphosphate (1-18:0, 2-16:1) in the cell envelope. PI 4-P 5-kinase (1-18:0, 2-16:1), cell envelope (EC 2.7.1.68), encoded by MSS4.
- 1-phosphatidyl-1D-myo-inositol 4,5-bisphosphate (1-18:0, 2-16:1) + H2O -> 1-phosphatidyl-1D-myo-inositol 4-phosphate (1-18:0, 2-16:1) + phosphate in the cell envelope. PI 4,5-P2 phosphatase (1-18:0, 2-16:1), cell envelope (EC 3.1.3.-, 3.1.3.36), encoded by INP51 or INP52 or INP53.
- 1-phosphatidyl-1D-myo-inositol 4-phosphate (1-18:0, 2-16:1) + H2O -> 1-phosphatidyl-1D-myo-inositol (1-18:0, 2-16:1) + phosphate in the cell envelope. PI 4-P phosphatase (1-18:0, 2-16:1), cell envelope (EC 3.1.3.-, 3.1.3.36), encoded by INP52 or INP53.
- H2O + 1-phosphatidyl-1D-myo-inositol 3,5-bisphosphate (1-18:1, 2-16:1) -> phosphate + 1-phosphatidyl-1D-myo-inositol 3-phosphate (1-18:1, 2-16:1) in the cell envelope. PI 3,5-P2 phosphatase (1-18:1, 2-16:1), cell envelope (EC 3.1.3.-, 3.1.3.36), encoded by INP52 or INP53.
- H2O + 1-phosphatidyl-1D-myo-inositol 3-phosphate (1-18:1, 2-16:1) -> 1-phosphatidyl-1D-myo-inositol (1-18:1, 2-16:1) + phosphate in the cell envelope. PI 3-P phosphatase (1-18:1, 2-16:1), cell envelope (EC 3.1.3.-, 3.1.3.36), encoded by INP52 or INP53.
- ATP + 1-phosphatidyl-1D-myo-inositol (1-18:1, 2-16:1) -> H+ + ADP + 1-phosphatidyl-1D-myo-inositol 4-phosphate (1-18:1, 2-16:1) in the cell envelope. phosphatidylinositol 4-kinase (1-18:1, 2-16:1), cell envelope (EC 2.7.1.67), encoded by STT4.
- ATP + 1-phosphatidyl-1D-myo-inositol 4-phosphate (1-18:1, 2-16:1) -> H+ + ADP + 1-phosphatidyl-1D-myo-inositol 4,5-bisphosphate (1-18:1, 2-16:1) in the cell envelope. PI 4-P 5-kinase (1-18:1, 2-16:1), cell envelope (EC 2.7.1.68), encoded by MSS4.
- 1-phosphatidyl-1D-myo-inositol 4,5-bisphosphate (1-18:1, 2-16:1) + H2O -> 1-phosphatidyl-1D-myo-inositol 4-phosphate (1-18:1, 2-16:1) + phosphate in the cell envelope. PI 4,5-P2 phosphatase (1-18:1, 2-16:1), cell envelope (EC 3.1.3.-, 3.1.3.36), encoded by INP51 or INP52 or INP53.
- 1-phosphatidyl-1D-myo-inositol 4-phosphate (1-18:1, 2-16:1) + H2O -> 1-phosphatidyl-1D-myo-inositol (1-18:1, 2-16:1) + phosphate in the cell envelope. PI 4-P phosphatase (1-18:1, 2-16:1), cell envelope (EC 3.1.3.-, 3.1.3.36), encoded by INP52 or INP53.
- H2O + 1-phosphatidyl-1D-myo-inositol 3,5-bisphosphate (1-16:0, 2-18:1) -> phosphate + 1-phosphatidyl-1D-myo-inositol 3-phosphate (1-16:0, 2-18:1) in the cell envelope. PI 3,5-P2 phosphatase (1-16:0, 2-18:1), cell envelope (EC 3.1.3.-, 3.1.3.36), encoded by INP52 or INP53.
- H2O + 1-phosphatidyl-1D-myo-inositol 3-phosphate (1-16:0, 2-18:1) -> 1-phosphatidyl-1D-myo-inositol (1-16:0, 2-18:1) + phosphate in the cell envelope. PI 3-P phosphatase (1-16:0, 2-18:1), cell envelope (EC 3.1.3.-, 3.1.3.36), encoded by INP52 or INP53.
- ATP + 1-phosphatidyl-1D-myo-inositol (1-16:0, 2-18:1) -> H+ + ADP + 1-phosphatidyl-1D-myo-inositol 4-phosphate (1-16:0, 2-18:1) in the cell envelope. phosphatidylinositol 4-kinase (1-16:0, 2-18:1), cell envelope (EC 2.7.1.67), encoded by STT4.
- ATP + 1-phosphatidyl-1D-myo-inositol 4-phosphate (1-16:0, 2-18:1) -> H+ + ADP + 1-phosphatidyl-1D-myo-inositol 4,5-bisphosphate (1-16:0, 2-18:1) in the cell envelope. PI 4-P 5-kinase (1-16:0, 2-18:1), cell envelope (EC 2.7.1.68), encoded by MSS4.
- 1-phosphatidyl-1D-myo-inositol 4,5-bisphosphate (1-16:0, 2-18:1) + H2O -> 1-phosphatidyl-1D-myo-inositol 4-phosphate (1-16:0, 2-18:1) + phosphate in the cell envelope. PI 4,5-P2 phosphatase (1-16:0, 2-18:1), cell envelope (EC 3.1.3.-, 3.1.3.36), encoded by INP51 or INP52 or INP53.
- 1-phosphatidyl-1D-myo-inositol 4-phosphate (1-16:0, 2-18:1) + H2O -> 1-phosphatidyl-1D-myo-inositol (1-16:0, 2-18:1) + phosphate in the cell envelope. PI 4-P phosphatase (1-16:0, 2-18:1), cell envelope (EC 3.1.3.-, 3.1.3.36), encoded by INP52 or INP53.
- H2O + 1-phosphatidyl-1D-myo-inositol 3,5-bisphosphate (1-16:1, 2-18:1) -> phosphate + 1-phosphatidyl-1D-myo-inositol 3-phosphate (1-16:1, 2-18:1) in the cell envelope. PI 3,5-P2 phosphatase (1-16:1, 2-18:1), cell envelope (EC 3.1.3.-, 3.1.3.36), encoded by INP52 or INP53.
- H2O + 1-phosphatidyl-1D-myo-inositol 3-phosphate (1-16:1, 2-18:1) -> 1-phosphatidyl-1D-myo-inositol (1-16:1, 2-18:1) + phosphate in the cell envelope. PI 3-P phosphatase (1-16:1, 2-18:1), cell envelope (EC 3.1.3.-, 3.1.3.36), encoded by INP52 or INP53.
- ATP + 1-phosphatidyl-1D-myo-inositol (1-16:1, 2-18:1) -> H+ + ADP + 1-phosphatidyl-1D-myo-inositol 4-phosphate (1-16:1, 2-18:1) in the cell envelope. phosphatidylinositol 4-kinase (1-16:1, 2-18:1), cell envelope (EC 2.7.1.67), encoded by STT4.
- ATP + 1-phosphatidyl-1D-myo-inositol 4-phosphate (1-16:1, 2-18:1) -> H+ + ADP + 1-phosphatidyl-1D-myo-inositol 4,5-bisphosphate (1-16:1, 2-18:1) in the cell envelope. PI 4-P 5-kinase (1-16:1, 2-18:1), cell envelope (EC 2.7.1.68), encoded by MSS4.
- 1-phosphatidyl-1D-myo-inositol 4,5-bisphosphate (1-16:1, 2-18:1) + H2O -> 1-phosphatidyl-1D-myo-inositol 4-phosphate (1-16:1, 2-18:1) + phosphate in the cell envelope. PI 4,5-P2 phosphatase (1-16:1, 2-18:1), cell envelope (EC 3.1.3.-, 3.1.3.36), encoded by INP51 or INP52 or INP53.
- 1-phosphatidyl-1D-myo-inositol 4-phosphate (1-16:1, 2-18:1) + H2O -> 1-phosphatidyl-1D-myo-inositol (1-16:1, 2-18:1) + phosphate in the cell envelope. PI 4-P phosphatase (1-16:1, 2-18:1), cell envelope (EC 3.1.3.-, 3.1.3.36), encoded by INP52 or INP53.
- H2O + 1-phosphatidyl-1D-myo-inositol 3,5-bisphosphate (1-18:0, 2-18:1) -> phosphate + 1-phosphatidyl-1D-myo-inositol 3-phosphate (1-18:0, 2-18:1) in the cell envelope. PI 3,5-P2 phosphatase (1-18:0, 2-18:1), cell envelope (EC 3.1.3.-, 3.1.3.36), encoded by INP52 or INP53.
- H2O + 1-phosphatidyl-1D-myo-inositol 3-phosphate (1-18:0, 2-18:1) -> 1-phosphatidyl-1D-myo-inositol (1-18:0, 2-18:1) + phosphate in the cell envelope. PI 3-P phosphatase (1-18:0, 2-18:1), cell envelope (EC 3.1.3.-, 3.1.3.36), encoded by INP52 or INP53.
- ATP + 1-phosphatidyl-1D-myo-inositol (1-18:0, 2-18:1) -> H+ + ADP + 1-phosphatidyl-1D-myo-inositol 4-phosphate (1-18:0, 2-18:1) in the cell envelope. phosphatidylinositol 4-kinase (1-18:0, 2-18:1), cell envelope (EC 2.7.1.67), encoded by STT4.

Subsystem: Inositol phosphate metabolism